Protoporphyrin-IX biosynthesis in Pseudochelatococcus contaminans

Class: Porphyrin-containing compound metabolism. Proteins placed by automatic annotation (unreviewed entries).

Sub-pathway: 5-aminolevulinate from glycine
Step 1 of 1: 5-aminolevulinate synthase (EC 2.3.1.37). Genes: FHS81_000938 (A0A7W5Z2F2)
  succinyl-CoA + glycine + H(+) = 5-aminolevulinate + CO2 + CoA [RHEA:12921]

Sub-pathway: coproporphyrinogen-III from 5-aminolevulinate
Step 1 of 4: porphobilinogen synthase (EC 4.2.1.24). Genes: FHS81_002414 (A0A7W6EHS1)
  2 5-aminolevulinate = porphobilinogen + 2 H2O + H(+) [RHEA:24064]
Step 2 of 4: hydroxymethylbilane synthase (EC 2.5.1.61). Genes: hemC (FHS81_000891, A0A7W6EFJ5)
  4 porphobilinogen + H2O = hydroxymethylbilane + 4 NH4(+) [RHEA:13185]
Step 4 of 4: uroporphyrinogen decarboxylase (EC 4.1.1.37). Genes: hemE (FHS81_003151, A0A7W6EIF5)
  uroporphyrinogen III + 4 H(+) = coproporphyrinogen III + 4 CO2 [RHEA:19865]

Sub-pathway: protoporphyrinogen-IX from coproporphyrinogen-III (AdoMet route)
Step 1 of 1: coproporphyrinogen dehydrogenase (EC 1.3.98.3). Genes: FHS81_001243 (A0A7W5Z361)
  coproporphyrinogen III + 2 S-adenosyl-L-methionine = protoporphyrinogen IX + 2 5'-deoxyadenosine + 2 L-methionine + 2 CO2 [RHEA:15425]

Sub-pathway: protoporphyrin-IX from protoporphyrinogen-IX
Step 1 of 1. Genes: FHS81_003150 (A0A7W6EID3)
  protoporphyrinogen IX + 3 A = protoporphyrin IX + 3 AH2 [RHEA:62000]
